RNA polymerase - Granulibacter bethesdensis NIH3.1
KEGG pathway gbc03020
Organism: Granulibacter bethesdensis NIH3.1 (Prokaryotes > Bacteria > Alphaproteobacteria > Granulibacter)
Projected from a reference pathway through KEGG orthologs, so not all of it need apply to this organism.
Class: Genetic Information Processing > Transcription

## Genes
GbCGDNIH3_0548: DNA-directed RNA polymerase beta chain [K03043; EC 2.7.7.6]
GbCGDNIH3_0549: DNA-directed RNA polymerase beta' chain [K03046; EC 2.7.7.6]
GbCGDNIH3_0578: DNA-directed RNA polymerase alpha chain [K03040; EC 2.7.7.6]
GbCGDNIH3_0988: DNA-directed RNA polymerase omega chain [K03060; EC 2.7.7.6]
